Clusters of the STRING functional association network
Organism: Leisingera aquaemixtae

Mixed, incl. Multicopper oxidase, and Response to copper ion: CUH98358.1, ompR_1, envZ_1, CUH98361.1, mco, CUH98364.1, bdbD_1, ydjZ_1
Heavy-metal-associated domain, and Cu(I)-responsive transcriptional regulator: copZ, actP_2, hmrR_1, hmrR_3, actP_4
Cupredoxin, and Mtb iron assimilation by chelation: copA_1, CUH98380.1, CUH98381.1, CUH98382.1, copA_2, CUH98641.1, CUH98642.1, CUH98643.1, CUH98644.1, CUH99393.1
Cupredoxin, and Outer membrane efflux protein: copA_1, CUH98380.1, CUH98381.1, CUH98382.1, CUH99393.1
Cupredoxin, and Mtb iron assimilation by chelation: copA_2, CUH98641.1, CUH98642.1, CUH98643.1, CUH98644.1
Mixed, incl. Regulation of intracellular signal transduction, and Fatty acid hydroxylase: CUH99466.1, CUH99467.1, CUH99468.1, CUH99469.1, fabG_6
Mixed, incl. RNA-DNA hybrid ribonuclease activity, and Methyltransferase domain: CUI00402.1, rnhA, CUI00404.1, rhtB, CUI00407.1
Mostly uncharacterized, incl. NADPH dehydrogenase (quinone) activity, and Suppression of phagosomal maturation: ycaD_1, CUH98035.1, CUH98037.1, moeZ_1, yhdN, CUH98216.1, CUH98760.1, fldA, CUH99793.1, CUH99794.1, CUH99795.1, CUH99796.1, yfkJ, hchA, dps, CUI00358.1, CUI00512.1, albA_2, CUI01058.1, CUI01059.1, CUI01091.1, CUI01512.1, CUI01538.1, ydjZ_2, CUI01730.1, yhbH, CUI01732.1, curA, ubiG_2
Mostly uncharacterized, incl. NADPH dehydrogenase (quinone) activity, and BolA protein: CUH98216.1, CUH98760.1, fldA, CUH99793.1, CUH99794.1, CUH99795.1, CUH99796.1, yfkJ, hchA, dps, CUI00358.1, CUI00512.1, albA_2, CUI01058.1, CUI01059.1, CUI01091.1, CUI01512.1, CUI01538.1, ydjZ_2, CUI01730.1, yhbH, CUI01732.1, curA, ubiG_2
Mostly uncharacterized, incl. BolA protein, and Ferritin-like domain: CUH98216.1, CUH98760.1, fldA, hchA, dps, CUI00358.1, CUI01091.1, CUI01730.1, yhbH, CUI01732.1, curA
Mixed, incl. tryptophan-tRNA ligase activity, and Lysin motif: CUI00358.1, CUI01091.1, CUI01730.1, yhbH, CUI01732.1
Cellular response to oxidative stress, and Thioredoxin, conserved site: ppsA_2, tmd, tlpA, trxB, trxC, sodB, msrA, trxA_2, msrA3, msrAB, CUI01566.1
Mixed, incl. Radical SAM superfamily, and Methyltransferase domain: CUH99793.1, albA_2, CUI01512.1, ydjZ_2, ubiG_2
Mixed, incl. Response to superoxide, and Peroxiredoxin, AhpC-type: ppsA_2, tmd, tlpA, sodB, CUI01566.1
Mixed, incl. Aldo/keto reductase family, and Killing by symbiont of host cells: ycaD_1, CUH98035.1, CUH98037.1, moeZ_1, yhdN
Mixed, incl. Oxidative phosphorylation, and Domain of unknown function DUF6455: CUH98103.1, Ppk2, fixK_1, CUH98900.1, fixN, CcoO, CUH98903.1, ccoP, CUH98910.1, CUH98911.1, pacS, CcoS, CUH99593.1, CUH99594.1, Ppk2-2, CUH99662.1, CUH99807.1, CUH99808.1, CUH99849.1, CUH99850.1, CUH99851.1, CUH99852.1, CUH99853.1, CUH99854.1, CUH99855.1, CUH99879.1, CUI00147.1, CUI00272.1, CUI00273.1, nsrR, uspF_2, CUI00289.1, CUI00290.1, CUI00291.1, tamB, tamA, Ppk2-3, CUI01146.1, actP_3, hrp1_4, CUI01149.1, polC, ntaB_2, ttrR, CUI01534.1, CUI01595.1, CUI01596.1, CUI01795.1, ompW
Mixed, incl. Oxidative phosphorylation, and Domain of unknown function DUF6455: CUH98103.1, Ppk2, fixK_1, CUH98900.1, fixN, CcoO, CUH98903.1, ccoP, CUH98910.1, CUH98911.1, pacS, CcoS, CUH99593.1, CUH99594.1, Ppk2-2, CUH99662.1, CUH99807.1, CUH99808.1, CUH99849.1, CUH99850.1, CUH99851.1, CUH99852.1, CUH99853.1, CUH99854.1, CUH99855.1, CUH99879.1, CUI00147.1, CUI00272.1, CUI00273.1, nsrR, uspF_2, CUI00289.1, CUI00290.1, CUI00291.1, tamB, tamA, Ppk2-3, ttrR, CUI01534.1, CUI01595.1, CUI01596.1, CUI01795.1, ompW
Mixed, incl. Polyphosphate kinase 2 (PPK2), and Respirasome: Ppk2, fixN, CcoO, CUH98903.1, ccoP, CUH98910.1, CUH98911.1, pacS, CcoS, CUH99593.1, CUH99594.1, Ppk2-2, CUH99662.1, CUH99807.1, CUH99808.1, CUH99879.1, CUI00147.1, CUI00272.1, CUI00273.1, nsrR, Ppk2-3, CUI01534.1, CUI01795.1, ompW
Mixed, incl. Polyphosphate kinase 2 (PPK2), and Respiratory chain complex IV: Ppk2, fixN, CcoO, CUH98903.1, ccoP, CUH98910.1, CUH98911.1, pacS, CcoS, Ppk2-2, CUH99662.1, CUH99807.1, CUH99808.1, CUH99879.1, CUI00147.1, Ppk2-3, CUI01534.1, CUI01795.1, ompW
Mixed, incl. Respiratory chain complex IV, and Cytochrome c-like domain: fixN, CcoO, CUH98903.1, ccoP, CUH98910.1, CUH98911.1, pacS, CcoS, CUH99662.1, CUI00147.1, CUI01534.1, CUI01795.1
Mixed, incl. Respiratory chain, and 4Fe-4S binding domain: fixN, CcoO, CUH98903.1, ccoP, CUH98910.1, CUH99662.1, CUI01795.1
Polyphosphate kinase 2 (PPK2), and DksA, N-terminal domain superfamily: Ppk2, Ppk2-2, CUH99808.1, Ppk2-3, ompW
Mixed, incl. Domain of unknown function DUF6455, and Universal stress protein family: CUH98103.1, fixK_1, CUH98900.1, CUH99849.1, CUH99850.1, CUH99851.1, CUH99852.1, CUH99853.1, CUH99854.1, CUH99855.1, uspF_2, CUI00289.1, CUI00290.1, CUI00291.1, tamB, tamA, ttrR, CUI01595.1, CUI01596.1
Mixed, incl. Domain of unknown function DUF6455, and Surface antigen D15-like: CUH98103.1, fixK_1, CUH98900.1, CUH99849.1, CUH99850.1, CUH99851.1, CUH99852.1, CUH99853.1, CUH99854.1, CUH99855.1, tamB, tamA
Mixed, incl. Surface antigen D15-like, and Helix_turn_helix, cAMP Regulatory protein: CUH98103.1, fixK_1, CUH98900.1, CUH99855.1, tamB, tamA
Domain of unknown function DUF6455, and Peptidase M48: CUH99849.1, CUH99850.1, CUH99851.1, CUH99852.1, CUH99853.1, CUH99854.1
Mixed, incl. Sodium/solute symporter, and Exonuclease, RNase T/DNA polymerase III: CUI01146.1, actP_3, hrp1_4, CUI01149.1, polC
Mixed, incl. Predicted integral membrane protein DUF2189, and Protein of unknown function DUF3775: CUH98239.1, CUH98873.1, rna, CUH99421.1, CUH99422.1, CUH99428.1, rmuC, CUI01581.1, CUI02048.1, CUI02174.1, CUI02175.1, CUI02176.1
Mixed, incl. Protein of unknown function DUF3775, and SPW repeat: CUH98239.1, rmuC, CUI01581.1, CUI02048.1, CUI02174.1, CUI02175.1, CUI02176.1
Mixed, incl. Protein of unknown function DUF1326, and Cytochrome c: CUH98286.1, CUH98854.1, CUH99661.1, ccp, CUI00646.1, lutR_2, CUI00648.1, CUI00649.1, dmdA_2, CUI00652.1, opuD_2, CUI01974.1, CUI01975.1
Protein of unknown function DUF1326, and Predicted metal-binding integral membrane protein (DUF2182): CUH98854.1, lutR_2, CUI00648.1, CUI00649.1, dmdA_2
Cytochrome c, and Sulfur metabolism: CUH98286.1, CUH99661.1, ccp, CUI00646.1, CUI01974.1, CUI01975.1
Mixed, incl. Sulfur metabolism, and Taurine and hypotaurine metabolism: cphA, CUH98745.1, CUH98746.1, CUH98747.1, ttrB, psrA, CUH98750.1, ackA, CUH98752.1, xsc, yjiR_2, tpa_2, CUH99926.1, CUH99927.1, CUI00537.1, CUI01203.1, SoxC, yfkN_2, SoxA, SoxZ, SoxY, SoxX, CUI01210.1, dsbD_2, CUI01212.1, bigR_2, CUI01214.1, CUI01612.1, CUI01721.1, ssuC_3, tauB, tauA, gltR_2, CUI01894.1, CUI02001.1, fpr, CUI02003.1, cysH, sir, CUI02006.1, lrp_16
Mixed, incl. Sulfur metabolism, and Sulphur transport: cphA, CUH99926.1, CUH99927.1, CUI00537.1, CUI01203.1, SoxC, yfkN_2, SoxA, SoxZ, SoxY, SoxX, CUI01210.1, dsbD_2, CUI01212.1, bigR_2, CUI01214.1, CUI01612.1, CUI01721.1, CUI01894.1, CUI02001.1, fpr, CUI02003.1, cysH, sir, CUI02006.1, lrp_16
Sulfur metabolism, and Sulphur transport: cphA, CUH99926.1, CUH99927.1, CUI00537.1, CUI01203.1, SoxC, yfkN_2, SoxA, SoxZ, SoxY, SoxX, CUI01210.1, CUI01212.1, CUI01214.1, CUI01612.1, CUI01894.1
Sulfur metabolism, and Thioredoxin-like fold: CUH99927.1, CUI01203.1, SoxC, yfkN_2, SoxA, SoxZ, SoxY, SoxX, CUI01210.1, CUI01212.1, CUI01214.1
Sulfur metabolism: yfkN_2, SoxA, SoxZ, SoxY, SoxX
Mixed, incl. Response to pH, and Peptidase S1C, Do: CUI01777.1, CUI01778.1, ftsH_3, htpX, degP, CUI01784.1
Sulfate assimilation, and ferredoxin-NADP+ reductase activity: fpr, CUI02003.1, cysH, sir, CUI02006.1
Sulfur metabolism, and Taurine and hypotaurine metabolism: CUH98745.1, CUH98746.1, CUH98747.1, ttrB, psrA, CUH98750.1, ackA, CUH98752.1, xsc, yjiR_2, tpa_2, ssuC_3, tauB, tauA, gltR_2
